Folate biosynthesis in Aquamicrobium aerolatum DSM 21857
Subsystem of EMBL GEMs Aquamicrobium aerolatum DSM 21857, a genome-scale metabolic model of Aquamicrobium aerolatum DSM 21857. It holds 3 reactions and 1 gene.
The model file names no subsystems; reactions are grouped by the subsystem or pathway that their identifiers have in BiGG, VMH, KEGG or MetaCyc, so a group may be only a fragment of its pathway.

1. Dihydroneopterin aldolase (DHNPA_1)
   Dihydroneopterin → Glycolaldehyde + 2 Amino 4 hydroxy 6 hydroxymethyl 7 8 dihydropteridine  (cytosol)

2. Dihydropteroate synthase (DHPS)
   4-Aminobenzoate + 2 Amino 4 hydroxy 6 hydroxymethyl 7 8 dihydropteridine → Dihydropteroate + H2O  (cytosol)
   Genes: WP_091519641.1

3. PABB, EC 2.6.1.85
   Chorismate + Ammonium → 4-amino-4-deoxychorismate + H2O  (cytosol)